Pertussis - Methylophilus medardicus
KEGG pathway mmec05133
Organism: Methylophilus medardicus (Prokaryotes > Bacteria > Betaproteobacteria > Methylophilus)
Genes are placed on KEGG's reference pathway by orthology. The organism may not use every step.
Only part of this genome's gene assignments is listed here.
Class: Human Diseases > Infectious disease: bacterial

## Interactions and regulation (reference wiring, genes placed by orthology)
FIU01_09175 [fhaB] is linked to Glycolipid (relation type not given).

## Genes
FIU01_09175: filamentous hemagglutinin N-terminal domain-containing protein [K15125]
